Organism: Knoellia koreensis. Proteins placed by automatic annotation (unreviewed entries).

Sub-pathway: S-adenosyl-L-methionine from L-methionine
Step 1 of 1: methionine adenosyltransferase (EC 2.5.1.6). Genes: metK (HJG52_01865, A0A849HBG7)
  L-methionine + ATP + H2O = S-adenosyl-L-methionine + phosphate + diphosphate [RHEA:21080]

Pathway: S-adenosyl-L-methionine biosynthesis (amino-acid biosynthesis) in Knoellia koreensis.
